Organism: Nitrosomonas communis. Proteins placed by automatic annotation (unreviewed entries).

Member: D-alanine--D-alanine ligase (EC 6.3.2.4). Genes: ddl (AAW31_07385, A0A0F7KDR6), ddl (SAMN05421863_103634, A0A1I4S049)
  2 D-alanine + ATP = D-alanyl-D-alanine + ADP + phosphate + H(+) [RHEA:11224]
Member: UDP-N-acetylmuramate dehydrogenase (EC 1.3.1.98). Genes: murB (AAW31_07390, A0A0F7KGD4), murB (SAMN05421863_103633, A0A1I4RZX7)
  UDP-N-acetyl-alpha-D-muramate + NADP(+) = UDP-N-acetyl-3-O-(1-carboxyvinyl)-alpha-D-glucosamine + NADPH + H(+) [RHEA:12248]
Member: UDP-N-acetylmuramoyl-L-alanine--D-glutamate ligase (EC 6.3.2.9). Genes: murD (AAW31_07410, A0A0F7KB96), murD (SAMN05421863_103629, A0A1I4S020)
  UDP-N-acetyl-alpha-D-muramoyl-L-alanine + D-glutamate + ATP = UDP-N-acetyl-alpha-D-muramoyl-L-alanyl-D-glutamate + ADP + phosphate + H(+) [RHEA:16429]
Member: UDP-N-acetylglucosamine 1-carboxyvinyltransferase (EC 2.5.1.7). Genes: murA (AAW31_03395, A0A0F7KBT9), murA (SAMN05421863_104420, A0A1I4SX49)
  phosphoenolpyruvate + UDP-N-acetyl-alpha-D-glucosamine = UDP-N-acetyl-3-O-(1-carboxyvinyl)-alpha-D-glucosamine + phosphate [RHEA:18681]
Member: UDP-N-acetylmuramate--L-alanine ligase (EC 6.3.2.8). Genes: murC (AAW31_07395, A0A0F7KFQ4), murC (SAMN05421863_103632, A0A1I4S0T9)
  UDP-N-acetyl-alpha-D-muramate + L-alanine + ATP = UDP-N-acetyl-alpha-D-muramoyl-L-alanine + ADP + phosphate + H(+) [RHEA:23372]
Member: UDP-N-acetylmuramoyl-L-alanyl-D-glutamate--2,6-diaminopimelate ligase (EC 6.3.2.13). Genes: murE (AAW31_07425, A0A0F7KES7), murE (SAMN05421863_103626, A0A1I4RZP9)
  UDP-N-acetyl-alpha-D-muramoyl-L-alanyl-D-glutamate + meso-2,6-diaminopimelate + ATP = UDP-N-acetyl-alpha-D-muramoyl-L-alanyl-gamma-D-glutamyl-meso-2,6-diaminopimelate + ADP + phosphate + H(+) [RHEA:23676]
Member: peptidoglycan glycosyltransferase (EC 2.4.99.28). Genes: mrdB (AAW31_03070, A0A0F7KDX8), AAW31_05695 (A0A0F7KF17), mtgA (AAW31_06145, A0A0F7KFA2), ftsW (AAW31_07405, A0A0F7KFL6), SAMN05421863_101025 (A0A1I4MHM1), mrdB (SAMN05421863_101129, A0A1I4MQD2), ftsW (SAMN05421863_103630, A0A1I4RZQ7)
  [GlcNAc-(1->4)-Mur2Ac(oyl-L-Ala-gamma-D-Glu-L-Lys-D-Ala-D-Ala)](n)-di-trans,octa-cis-undecaprenyl diphosphate + beta-D-GlcNAc-(1->4)-Mur2Ac(oyl-L-Ala-gamma-D-Glu-L-Lys-D-Ala-D-Ala)-di-trans,octa-cis-undecaprenyl diphosphate = [GlcNAc-(1->4)-Mur2Ac(oyl-L-Ala-gamma-D-Glu-L-Lys-D-Ala-D-Ala)](n+1)-di-trans,octa-cis-undecaprenyl diphosphate + di-trans,octa-cis-undecaprenyl diphosphate + H(+) [RHEA:23708]
Member: UDP-N-acetylmuramoyl-tripeptide--D-alanyl-D-alanine ligase (EC 6.3.2.10). Genes: murF (AAW31_07420, A0A0F7KFQ8), murF (SAMN05421863_103627, A0A1I4RZT4)
  D-alanyl-D-alanine + UDP-N-acetyl-alpha-D-muramoyl-L-alanyl-gamma-D-glutamyl-meso-2,6-diaminopimelate + ATP = UDP-N-acetyl-alpha-D-muramoyl-L-alanyl-gamma-D-glutamyl-meso-2,6-diaminopimeloyl-D-alanyl-D-alanine + ADP + phosphate + H(+) [RHEA:28374]
Member: phospho-N-acetylmuramoyl-pentapeptide-transferase (EC 2.7.8.13). Genes: mraY (AAW31_07415, A0A0F7KDS0), mraY (SAMN05421863_103628, A0A1I4RZU9)
  UDP-N-acetyl-alpha-D-muramoyl-L-alanyl-gamma-D-glutamyl-meso-2,6-diaminopimeloyl-D-alanyl-D-alanine + di-trans,octa-cis-undecaprenyl phosphate = di-trans,octa-cis-undecaprenyl diphospho-N-acetyl-alpha-D-muramoyl-L-alanyl-D-glutamyl-meso-2,6-diaminopimeloyl-D-alanyl-D-alanine + UMP [RHEA:28386]
Member: undecaprenyldiphospho-muramoylpentapeptide beta-N-acetylglucosaminyltransferase (EC 2.4.1.227). Genes: murG (AAW31_07400, A0A0F7KES6), murG (SAMN05421863_103631, A0A1I4S030)
  di-trans,octa-cis-undecaprenyl diphospho-N-acetyl-alpha-D-muramoyl-L-alanyl-D-glutamyl-meso-2,6-diaminopimeloyl-D-alanyl-D-alanine + UDP-N-acetyl-alpha-D-glucosamine = di-trans,octa-cis-undecaprenyl diphospho-[N-acetyl-alpha-D-glucosaminyl-(1->4)]-N-acetyl-alpha-D-muramoyl-L-alanyl-D-glutamyl-meso-2,6-diaminopimeloyl-D-alanyl-D-alanine + UDP + H(+) [RHEA:31227]
Other members. Genes: mrdA (AAW31_03065, A0A0F7KBQ3), AAW31_17500 (A0A0F7KFH6), ftsI (AAW31_07430, A0A0F7KFM6), AAW31_09770 (A0A0F7KFU9), AAW31_14745 (A0A0F7KIU8), murJ (AAW31_17775, A0A0F7KJG0), AAW31_01990 (A0A0F7KK17), AAW31_11395 (A0A0F7KKK0), AAW31_09055 (A0A0F7KKS4), SAMN05421863_100139 (A0A1I4ITH6), SAMN05421863_1001184 (A0A1I4J477), SAMN05421863_100367 (A0A1I4K164), mrdA (SAMN05421863_101128, A0A1I4MQA9), murJ (SAMN05421863_102024, A0A1I4PHM0), SAMN05421863_102234 (A0A1I4PR49), SAMN05421863_10318 (A0A1I4R8E2), SAMN05421863_10322 (A0A1I4RC80), ftsI (SAMN05421863_103625, A0A1I4RZH3)

Pathway: peptidoglycan biosynthesis (cell wall biogenesis) in Nitrosomonas communis.
